A KEGG organism pathway
Organism: Chlamydia psittaci 6BC (Prokaryotes > Bacteria > Chlamydiota > Chlamydia)
Derived from the reference map by orthology, which does not show that the pathway is active here.
Only part of this genome's gene assignments is listed here.

## Reaction sequence 1
Step 1: beta-D-Glucose 6-phosphate => D-Glucono-1,5-lactone 6-phosphate. beta-D-Glucose 6-phosphate + NADP+ <=> D-Glucono-1,5-lactone 6-phosphate + NADPH + H+ (R02736, EC 1.1.1.363, 1.1.1.49). Catalysed by glucose-6-phosphate 1-dehydrogenase: zwf (CPSIT_0584). Alternatively: beta-D-Glucose 6-phosphate + NAD+ <=> D-Glucono-1,5-lactone 6-phosphate + NADH + H+ (R10907, EC 1.1.1.363). Catalysed by glucose-6-phosphate 1-dehydrogenase: zwf.
Step 2: D-Glucono-1,5-lactone 6-phosphate => 6-Phospho-D-gluconate. D-Glucono-1,5-lactone 6-phosphate + H2O <=> 6-Phospho-D-gluconate (R02035, EC 3.1.1.31). Catalysed by 6-phosphogluconolactonase: pgl (CPSIT_0583).
Step 3: 6-Phospho-D-gluconate => D-Ribulose 5-phosphate. 6-Phospho-D-gluconate + NADP+ <=> D-Ribulose 5-phosphate + CO2 + NADPH + H+ (R01528, EC 1.1.1.44). Catalysed by 6-phosphogluconate dehydrogenase: gnd (CPSIT_0471). Alternatively: 6-Phospho-D-gluconate + NAD+ <=> D-Ribulose 5-phosphate + CO2 + NADH + H+ (R10221, EC 1.1.1.343). Catalysed by 6-phosphogluconate dehydrogenase: gnd.
Step 4: D-Ribulose 5-phosphate <=> D-Xylulose 5-phosphate (R01529, EC 5.1.3.1). Catalysed by ribulose-phosphate 3-epimerase: rpe (CPSIT_0595).
Step 5: From the product of step 3: D-Ribulose 5-phosphate <=> D-Ribose 5-phosphate. D-Ribose 5-phosphate <=> D-Ribulose 5-phosphate (R01056, EC 5.3.1.6). Catalysed by ribose 5-phosphate isomerase A: rpiA (CPSIT_0676).
Step 6: D-Ribose 5-phosphate + D-Xylulose 5-phosphate <=> Sedoheptulose 7-phosphate + D-Glyceraldehyde 3-phosphate. Sedoheptulose 7-phosphate + D-Glyceraldehyde 3-phosphate <=> D-Ribose 5-phosphate + D-Xylulose 5-phosphate (R01641, EC 2.2.1.1). Catalysed by transketolase: tkt (CPSIT_0922).
Step 7: Sedoheptulose 7-phosphate + D-Glyceraldehyde 3-phosphate <=> D-Erythrose 4-phosphate + D-Fructose 6-phosphate (R08575, EC 2.2.1.2). Catalysed by transaldolase: tal (CPSIT_0732).
Step 8: D-Erythrose 4-phosphate + D-Xylulose 5-phosphate <=> D-Fructose 6-phosphate + D-Glyceraldehyde 3-phosphate. D-Fructose 6-phosphate + D-Glyceraldehyde 3-phosphate <=> D-Erythrose 4-phosphate + D-Xylulose 5-phosphate (R01067, EC 2.2.1.1). Catalysed by transketolase: tkt.
Step 9: D-Fructose 6-phosphate <=> alpha-D-Glucose 6-phosphate. alpha-D-Glucose 6-phosphate <=> D-Fructose 6-phosphate (R13199, EC 5.3.1.9). Catalysed by glucose-6-phosphate isomerase: CPSIT_0781.
Step 10: alpha-D-Glucose 6-phosphate <=> beta-D-Glucose 6-phosphate (R02739, EC 5.3.1.9). Catalysed by glucose-6-phosphate isomerase: CPSIT_0781.

## Further reactions
  D-Fructose 6-phosphate => D-Fructose 1,6-bisphosphate. ATP + D-Fructose 6-phosphate <=> ADP + D-Fructose 1,6-bisphosphate (R00756, EC 2.7.1.11). Catalysed by 6-phosphofructokinase 1: CPSIT_0647.
  D-Fructose 1,6-bisphosphate <=> D-Glyceraldehyde 3-phosphate. D-Fructose 1,6-bisphosphate <=> Glycerone phosphate + D-Glyceraldehyde 3-phosphate (R01068, EC 4.1.2.13). Catalysed by fructose-bisphosphate aldolase, class I: CPSIT_0540.
  D-Fructose 6-phosphate <=> D-Fructose 1,6-bisphosphate. Diphosphate + D-Fructose 6-phosphate <=> Orthophosphate + D-Fructose 1,6-bisphosphate (R00764, EC 2.7.1.90). Catalysed by diphosphate-dependent phosphofructokinase: CPSIT_0649.
  alpha-D-Glucose 6-phosphate <=> beta-D-Fructose 6-phosphate (R02740, EC 5.3.1.9). Catalysed by glucose-6-phosphate isomerase: CPSIT_0781.

The pathway described above: Pentose phosphate pathway - Chlamydia psittaci 6BC
KEGG pathway chp00030
Class: Metabolism > Carbohydrate metabolism

## Modules complete in this genome
  Pentose phosphate pathway (Pentose phosphate cycle) (M00004)
  Pentose phosphate pathway, oxidative phase, glucose-6P => ribulose-5P (M00006)
  Pentose phosphate pathway, non-oxidative phase, fructose-6P => ribose-5P (M00007)
